Organism: Apis mellifera. Proteins placed by automatic annotation (unreviewed entries).

Sub-pathway: D-glucuronate from myo-inositol
Step 1 of 1: inositol oxygenase (EC 1.13.99.1). Genes: 408650 (A0A7M7R5F9)
  myo-inositol + O2 = D-glucuronate + H2O + H(+) [RHEA:23696]

Pathway: myo-inositol degradation into D-glucuronate (polyol metabolism) in Apis mellifera.
